Tricarboxylic acid cycle in Novosphingobium aerophilum

Class: Carbohydrate metabolism. Proteins placed by automatic annotation (unreviewed entries).

Sub-pathway: isocitrate from oxaloacetate
Step 1 of 2: citrate synthase (unknown stereospecificity) (EC 2.3.3.16); citrate (Si)-synthase (EC 2.3.3.1). Genes: H7F49_03780 (A0A7X1KB95)
  oxaloacetate + acetyl-CoA + H2O = citrate + CoA + H(+) [RHEA:16845]
Step 2 of 2: aconitate hydratase (EC 4.2.1.3); 2-methylisocitrate dehydratase (EC 4.2.1.99). Genes: acnA (H7F49_16070, A0A7X1KDC8)
  citrate = D-threo-isocitrate [RHEA:10336]
  (2S,3R)-3-hydroxybutane-1,2,3-tricarboxylate = 2-methyl-cis-aconitate + H2O [RHEA:17941]

Sub-pathway: succinate from succinyl-CoA (ligase route)
Step 1 of 1: succinate--CoA ligase (ADP-forming) (EC 6.2.1.5); succinate--CoA ligase (GDP-forming) (EC 6.2.1.4). Genes: sucD (H7F49_10840, A0A7X1KCE8)
  succinate + ATP + CoA = succinyl-CoA + ADP + phosphate [RHEA:17661]
  GTP + succinate + CoA = succinyl-CoA + GDP + phosphate [RHEA:22120]
Step 1 of 1: succinate--CoA ligase (ADP-forming) (EC 6.2.1.5); succinate--CoA ligase (GDP-forming) (EC 6.2.1.4); malate--CoA ligase (EC 6.2.1.9). Genes: sucC (H7F49_08705, A0A7X1F7H0)
  succinate + ATP + CoA = succinyl-CoA + ADP + phosphate [RHEA:17661]
  GTP + succinate + CoA = succinyl-CoA + GDP + phosphate [RHEA:22120]
  (S)-malate + ATP + CoA = (S)-malyl-CoA + ADP + phosphate [RHEA:26193]

Sub-pathway: fumarate from succinate (eukaryal route)
Step 1 of 1: succinate dehydrogenase (EC 1.3.5.1). Genes: H7F49_03985 (A0A7X1KB56), H7F49_11160 (A0A7X1KCM4)
  a quinone + succinate = fumarate + a quinol [RHEA:40523]

Sub-pathway: (S)-malate from fumarate
Step 1 of 1: fumarate hydratase (EC 4.2.1.2). Genes: fumC (H7F49_09165, A0A7X1F7M6)
  (S)-malate = fumarate + H2O [RHEA:12460]

Not placed at a step:
Other members. Genes: sdhD (H7F49_11165, A0A7X1F8C3)
